Organism: Pseudoalteromonas porphyrae. Proteins placed by automatic annotation (unreviewed entries).

Sub-pathway: S-adenosylmethioninamine from S-adenosyl-L-methionine
Step 1 of 1: adenosylmethionine decarboxylase (EC 4.1.1.50). Genes: speD (ADS77_02945, A0A0N1EN76)
  S-adenosyl-L-methionine + H(+) = S-adenosyl 3-(methylsulfanyl)propylamine + CO2 [RHEA:15981]

Pathway: S-adenosylmethioninamine biosynthesis (amine and polyamine biosynthesis) in Pseudoalteromonas porphyrae.
